A KEGG organism pathway
Organism: Malaciobacter marinus (Prokaryotes > Bacteria > Campylobacterota > Malaciobacter)
The steps and any description are KEGG's general ones. This genome's genes are matched to them by orthology.

[Reactions]
* D-Glucose 1-phosphate => UDP-glucose. UTP + D-Glucose 1-phosphate <=> Diphosphate + UDP-glucose (R00289, EC 2.7.7.9). Catalysed by UTP--glucose-1-phosphate uridylyltransferase: galU (AMRN_0862).
* D-Glucose 1-phosphate <=> D-Glucose 6-phosphate (R08639, EC 5.4.2.2). Catalysed by phosphomannomutase / phosphoglucomutase: AMRN_0028.
* D-Glucose 6-phosphate <=> D-Fructose 6-phosphate (R00771, EC 5.3.1.9). Catalysed by glucose-6-phosphate isomerase: pgi (AMRN_0863).

The pathway described above: Starch and sucrose metabolism - Malaciobacter marinus
KEGG pathway amar00500
Class: Metabolism > Carbohydrate metabolism
